Ribosome 50S subunit in Desulfoluna limicola ASN36

Genome GCF_021654575.1 (Thermodesulfobacteriota); 33 of 33 orthologous groups present.

- RplA, Ribosomal protein L1 (COG0081): L6434_RS19815 (WP_236889858.1, 234 aa)
- RplB, Ribosomal protein L2 (COG0090): L6434_RS19875 (WP_236889868.1, 275 aa)
- RplC, Ribosomal protein L3 (COG0087): L6434_RS19860 (WP_236889865.1, 210 aa)
- RplD, Ribosomal protein L4 (COG0088): L6434_RS19865 (WP_236889866.1, 207 aa)
- RplE, Ribosomal protein L5 (COG0094): L6434_RS19920 (WP_236889877.1, 179 aa)
- RplF, Ribosomal protein L6P/L9E (COG0097): L6434_RS19935 (WP_236889880.1, 177 aa)
- RplI, Ribosomal protein L9 (COG0359): L6434_RS00040 (WP_236890696.1, 155 aa)
- RplJ, Ribosomal protein L10 (COG0244): L6434_RS19820 (WP_236889859.1, 176 aa)
- RplK, Ribosomal protein L11 (COG0080): L6434_RS19810 (WP_236889857.1, 141 aa)
- RplL, Ribosomal protein L7/L12 (COG0222): L6434_RS19825 (WP_236889860.1, 127 aa)
- RplM, Ribosomal protein L13 (COG0102): L6434_RS14410 (WP_236888778.1, 144 aa)
- RplN, Ribosomal protein L14 (COG0093): L6434_RS19910 (WP_236889875.1, 122 aa)
- RplO, Ribosomal protein L15 (COG0200): L6434_RS19955 (WP_236889884.1, 145 aa)
- RplP, Ribosomal protein L16/L10AE (COG0197): L6434_RS19895 (WP_236889872.1, 137 aa)
- RplQ, Ribosomal protein L17 (COG0203): L6434_RS19995 (WP_236889890.1, 128 aa)
- RplR, Ribosomal protein L18 (COG0256): L6434_RS19940 (WP_236889881.1, 121 aa)
- RplS, Ribosomal protein L19 (COG0335): L6434_RS21495 (WP_276574641.1, 115 aa)
- RplT, Ribosomal protein L20 (COG0292): L6434_RS17420 (WP_236889389.1, 117 aa)
- RplU, Ribosomal protein L21 (COG0261): L6434_RS19330 (WP_236889770.1, 103 aa)
- RplV, Ribosomal protein L22 (COG0091): L6434_RS19885 (WP_236889870.1, 111 aa)
- RplW, Ribosomal protein L23 (COG0089): L6434_RS19870 (WP_236889867.1, 95 aa)
- RplX, Ribosomal protein L24 (COG0198): L6434_RS19915 (WP_236889876.1, 109 aa)
- RplY, Ribosomal protein L25 (general stress protein Ctc) (COG1825): L6434_RS21545 (WP_236890176.1, 200 aa)
- RpmA, Ribosomal protein L27 (COG0211): L6434_RS19335 (WP_236889771.1, 84 aa)
- RpmB, Ribosomal protein L28 (COG0227): L6434_RS16505 (WP_236889195.1, 64 aa)
- RpmC, Ribosomal protein L29 (COG0255): L6434_RS19900 (WP_236889873.1, 63 aa)
- RpmD, Ribosomal protein L30/L7E (COG1841): L6434_RS19950 (WP_236889883.1, 64 aa)
- RpmE, Ribosomal protein L31 (COG0254): L6434_RS23635 (WP_236890586.1, 73 aa)
- RpmF, Ribosomal protein L32 (COG0333): L6434_RS17595 (WP_236889423.1, 60 aa)
- RpmG, Ribosomal protein L33 (COG0267): L6434_RS19790 (WP_092214426.1, 49 aa)
- RpmH, Ribosomal protein L34 (COG0230): L6434_RS18230 (WP_236889558.1, 44 aa)
- RpmI, Ribosomal protein L35 (COG0291): L6434_RS17425 (WP_236889390.1, 65 aa)
- RpmJ, Ribosomal protein L36 (COG0257): L6434_RS19970 (WP_092214360.1, 37 aa)
